# Exopolysaccharide biosynthesis - Thermoflexus hugenholtzii
KEGG pathway thug00543
Organism: Thermoflexus hugenholtzii (Prokaryotes > Bacteria > Chloroflexota > Thermoflexus)
Derived from the reference map by orthology, which does not show that the pathway is active here.
Only part of this genome's gene assignments is listed here.
Class: Metabolism > Glycan biosynthesis and metabolism

Genes:
* KNN16_07735: undecaprenyl/decaprenyl-phosphate alpha-N-acetylglucosaminyl 1-phosphate transferase [K02851; EC 2.7.8.33, 2.7.8.35]
